Phenylalanine metabolism in Streptococcus agalactiae ERR2221173
Subsystem of AGORA2 Streptococcus agalactiae ERR2221173, a genome-scale metabolic model of Streptococcus agalactiae ERR2221173, version 2.01. It holds 9 reactions and 8 genes.

- D-Erythrose 4-phosphate + H2O + Phosphoenolpyruvate -> 2-Dehydro-3-deoxy-D-arabino-heptonate 7-phosphate + phosphate in the cytosol. 3-deoxy-D-arabino-heptulosonate 7-phosphate synthetase (EC 4.1.2.15), encoded by ERR2221173.contigs.RAST.CDS.1208 and unknown genes.
- 2-Dehydro-3-deoxy-D-arabino-heptonate 7-phosphate -> 3-Dehydroquinate + phosphate in the cytosol. 3-dehydroquinate synthase (EC 4.2.3.4), encoded by ERR2221173.contigs.RAST.CDS.2057.
- 3-Dehydroquinate -> 3-Dehydroshikimate + H2O in the cytosol. 3-dehydroquinate dehydratase, irreversible (EC 4.2.1.10), encoded by ERR2221173.contigs.RAST.CDS.2056.
- 3-Dehydroshikimate + H+ + NADPH <-> NADP+ + Shikimate in the cytosol. shikimate dehydrogenase (EC 1.1.1.25), encoded by ERR2221173.contigs.RAST.CDS.1202.
- ATP + Shikimate -> ADP + H+ + Shikimate 5-phosphate in the cytosol. shikimate kinase (EC 2.7.1.71), encoded by ERR2221173.contigs.RAST.CDS.52.
- Phosphoenolpyruvate + Shikimate 5-phosphate <-> 5-O-(1-Carboxyvinyl)-3-phosphoshikimate + phosphate in the cytosol. 3-phosphoshikimate 1-carboxyvinyltransferase (EC 2.5.1.19), encoded by ERR2221173.contigs.RAST.CDS.53.
- 5-O-(1-Carboxyvinyl)-3-phosphoshikimate -> chorismate + phosphate in the cytosol. chorismate synthase (EC 4.2.3.5), encoded by ERR2221173.contigs.RAST.CDS.2058.
- L-Arogenate + Oxaloacetate <-> L-aspartate + Prephenate in the cytosol. L-arogenate:2-oxoglutarate aminotransferase (EC 2.6.1.57), encoded by ERR2221173.contigs.RAST.CDS.284.
- 2-Oxoglutarate + L-phenylalanine <-> L-glutamate + keto-phenylpyruvate in the cytosol. Phenylalanine Transaminase (EC 2.6.1.1, 2.6.1.42, 2.6.1.5, 2.6.1.57, 2.6.1.58, 2.6.1.9), encoded by ERR2221173.contigs.RAST.CDS.284.

Genes: ERR2221173.contigs.RAST.CDS.2058, ERR2221173.contigs.RAST.CDS.1208, ERR2221173.contigs.RAST.CDS.2057, ERR2221173.contigs.RAST.CDS.2056, ERR2221173.contigs.RAST.CDS.284, ERR2221173.contigs.RAST.CDS.53, ERR2221173.contigs.RAST.CDS.1202, ERR2221173.contigs.RAST.CDS.52